Cellular respiration > oxidative phosphorylation > ATP synthase complex > peripheral MF1 subcomplex > subunit gamma
Dioscorea dumetorum, MapMan bin assignment (PLAZA 5.0)

Identifier: 2.4.6.2.3
Parent bin: Cellular respiration > oxidative phosphorylation > ATP synthase complex > peripheral MF1 subcomplex

Genes assigned to this bin (2):
- DDU524G0317
- DDU431G0018
